Organism: Tubulinosema ratisbonensis. Proteins placed by automatic annotation (unreviewed entries).

Member: glutathione gamma-glutamate hydrolase (EC 3.4.19.13); gamma-glutamyltransferase (EC 2.3.2.2). Genes: TUBRATIS_22120 (A0A437AJL6)
  glutathione + H2O = L-cysteinylglycine + L-glutamate [RHEA:28807]
  an S-substituted glutathione + H2O = an S-substituted L-cysteinylglycine + L-glutamate [RHEA:59468]
  an N-terminal (5-L-glutamyl)-[peptide] + an alpha-amino acid = 5-L-glutamyl amino acid + an N-terminal L-alpha-aminoacyl-[peptide] [RHEA:23904]

Pathway: glutathione metabolism (sulfur metabolism) in Tubulinosema ratisbonensis.
